# Acarbose and validamycin biosynthesis - Erythrobacter litoralis DSM 8509
KEGG pathway elq00525
Organism: Erythrobacter litoralis DSM 8509 (Prokaryotes > Bacteria > Alphaproteobacteria > Erythrobacter)
Derived from the reference map by orthology, which does not show that the pathway is active here.
Class: Metabolism > Biosynthesis of other secondary metabolites

[Reactions]
D-Glucose 1-phosphate => dTDP-glucose. dTTP + D-Glucose 1-phosphate <=> Diphosphate + dTDP-glucose (R02328, EC 2.7.7.24). Catalysed by glucose-1-phosphate thymidylyltransferase: Ga0102493_111398.
dTDP-glucose => dTDP-4-oxo-6-deoxy-D-glucose. dTDP-glucose <=> dTDP-4-oxo-6-deoxy-D-glucose + H2O (R06513, EC 4.2.1.46). Catalysed by dTDP-glucose 4,6-dehydratase: Ga0102493_111401.
